# Photosynthesis > photophosphorylation > ATP synthase complex > membrane CF0 subcomplex

Organism: Triticum aestivum
Source: MapMan bin assignment (PLAZA 5.0)

Photosynthesis > photophosphorylation > ATP synthase complex > membrane CF0 subcomplex > subunit a (3):
LOC123178469, TraesCS1B03G1089700, LOC123082000

Photosynthesis > photophosphorylation > ATP synthase complex > membrane CF0 subcomplex > subunit b (2):
TraesCS1B03G1090000 TraesCS4D03G0073100

Photosynthesis > photophosphorylation > ATP synthase complex > membrane CF0 subcomplex > subunit b_ (3):
LOC123092569, LOC123085474, LOC123097873

Photosynthesis > photophosphorylation > ATP synthase complex > membrane CF0 subcomplex > subunit c (17):
TraesCS1D03G0158200, TraesCSU03G0231800, TraesCS5D03G0014400, TraesCS5D03G1015800, TraesCS5D03G0514600, TraesCS1B03G1089900, TraesCS7A03G0887500, TraesCS4A03G0385100, TraesCS5D03G0929000, TraesCS1B03G0683300, TraesCS6B03G0753500, TraesCS7B03G0906900, TraesCS4D03G0073000, TraesCS6D03G0044600, TraesCSU03G0538300, TraesCS7B03G1066400, atpH

Identifier: 1.1.9.1
Parent bin: Photosynthesis > photophosphorylation > ATP synthase complex
Child terms with annotated genes: Photosynthesis > photophosphorylation > ATP synthase complex > membrane CF0 subcomplex > subunit a (3); Photosynthesis > photophosphorylation > ATP synthase complex > membrane CF0 subcomplex > subunit b (2); Photosynthesis > photophosphorylation > ATP synthase complex > membrane CF0 subcomplex > subunit b_ (3); Photosynthesis > photophosphorylation > ATP synthase complex > membrane CF0 subcomplex > subunit c (17)
